MapMan bin: Protein homeostasis > ubiquitin-proteasome system > ubiquitin-fold protein deconjugation > ubiquitin deconjugation > UBP deubiquitinase activities > deubiquitinase (UBP26)
Species: Cucumis sativus
Database: MapMan bin assignment (MapMan store resource 536)
Identifier: 19.2.3.1.1.11
Parent bin: Protein homeostasis > ubiquitin-proteasome system > ubiquitin-fold protein deconjugation > ubiquitin deconjugation > UBP deubiquitinase activities

Genes assigned to this bin (1):
- csav3_2g031540
